Organism: Oryza alta
Source: MapMan bin assignment (PLAZA 5.0)

Genes assigned to this bin (4):
GWHGAZTO009682, GWHGAZTO045372, GWHGAZTO061974, GWHGAZTO092852

MapMan bin: RNA biosynthesis > RNA polymerase II-dependent transcription > transcription co-activation > MEDIATOR complex > regulatory kinase module > component MED12
Identifier: 15.3.4.4.4.1
Parent bin: RNA biosynthesis > RNA polymerase II-dependent transcription > transcription co-activation > MEDIATOR complex > regulatory kinase module
